Pathway: O-Antigen nucleotide sugar biosynthesis - Achromobacter seleniivolatilans
KEGG pathway asel00541
Organism: Achromobacter seleniivolatilans (Prokaryotes > Bacteria > Betaproteobacteria > Achromobacter)
Projected from a reference pathway through KEGG orthologs, so not all of it need apply to this organism.
Class: Metabolism > Glycan biosynthesis and metabolism

ADP-LDmanHep biosynthesis, sedoheptulose-7P => ADP-LDmanHep (module M00064, complete in this genome)
Step 1: Sedoheptulose 7-phosphate <=> D-glycero-beta-D-manno-Heptose 7-phosphate (R05645, EC 5.3.1.28). Catalysed by D-sedoheptulose 7-phosphate isomerase: RAS12_23260.
Step 2: D-glycero-beta-D-manno-Heptose 7-phosphate => D-glycero-beta-D-manno-Heptose 1,7-bisphosphate. ATP + D-glycero-beta-D-manno-Heptose 7-phosphate <=> ADP + D-glycero-beta-D-manno-Heptose 1,7-bisphosphate (R05646, EC 2.7.1.167). Catalysed by D-glycero-beta-D-manno-heptose-7-phosphate kinase: rfaE1 (RAS12_14515).
Step 3: D-glycero-beta-D-manno-Heptose 1,7-bisphosphate => D-glycero-beta-D-manno-Heptose 1-phosphate. D-glycero-beta-D-manno-Heptose 1,7-bisphosphate + H2O <=> D-glycero-beta-D-manno-Heptose 1-phosphate + Orthophosphate (R05647, EC 3.1.3.82). Catalysed by D-glycero-D-manno-heptose 1,7-bisphosphate phosphatase: gmhB (RAS12_17680).
Step 4: D-glycero-beta-D-manno-Heptose 1-phosphate => ADP-D-glycero-beta-D-manno-heptose. ATP + D-glycero-beta-D-manno-Heptose 1-phosphate <=> Diphosphate + ADP-D-glycero-beta-D-manno-heptose (R05644, EC 2.7.7.70). Catalysed by D-glycero-beta-D-manno-heptose 1-phosphate adenylyltransferase: rfaE2 (RAS12_19490).
Step 5: ADP-D-glycero-beta-D-manno-heptose <=> ADP-L-glycero-beta-D-manno-heptose (R05176, EC 5.1.3.20). Catalysed by ADP-L-glycero-D-manno-heptose 6-epimerase: rfaD (RAS12_14510).

CMP-KDO biosynthesis, ribulose-5P => CMP-KDO (module M00063, complete in this genome)
Step 1: D-Ribulose 5-phosphate <=> D-Arabinose 5-phosphate. D-Arabinose 5-phosphate <=> D-Ribulose 5-phosphate (R01530, EC 5.3.1.13). Catalysed by arabinose-5-phosphate isomerase: RAS12_23340.
Step 2: D-Arabinose 5-phosphate => 3-Deoxy-D-manno-octulosonate 8-phosphate. 3-Deoxy-D-manno-octulosonate 8-phosphate + Orthophosphate <=> Phosphoenolpyruvate + D-Arabinose 5-phosphate + H2O (R03254, EC 2.5.1.55). Catalysed by 2-dehydro-3-deoxyphosphooctonate aldolase (KDO 8-P synthase): kdsA (RAS12_03180).
Step 3: 3-Deoxy-D-manno-octulosonate 8-phosphate => 3-Deoxy-D-manno-octulosonate. 3-Deoxy-D-manno-octulosonate 8-phosphate + H2O <=> 3-Deoxy-D-manno-octulosonate + Orthophosphate (R03350, EC 3.1.3.45). Catalysed by 3-deoxy-D-manno-octulosonate 8-phosphate phosphatase (KDO 8-P phosphatase): RAS12_23335.
Step 4: 3-Deoxy-D-manno-octulosonate => CMP-3-deoxy-D-manno-octulosonate. CTP + 3-Deoxy-D-manno-octulosonate <=> Diphosphate + CMP-3-deoxy-D-manno-octulosonate (R03351, EC 2.7.7.38). Catalysed by 3-deoxy-manno-octulosonate cytidylyltransferase (CMP-KDO synthetase): kdsB (RAS12_02710).

dTDP-L-Rha biosynthesis, Glc-1P => dTDP-L-Rha (module M00793, complete in this genome)
Step 1: D-Glucose 1-phosphate => dTDP-glucose. dTTP + D-Glucose 1-phosphate <=> Diphosphate + dTDP-glucose (R02328, EC 2.7.7.24). Catalysed by glucose-1-phosphate thymidylyltransferase: rfbA (RAS12_22695).
Step 2: dTDP-glucose => dTDP-4-oxo-6-deoxy-D-glucose. dTDP-glucose <=> dTDP-4-oxo-6-deoxy-D-glucose + H2O (R06513, EC 4.2.1.46). Catalysed by dTDP-glucose 4,6-dehydratase: rfbB (RAS12_22705).
Step 3: dTDP-4-oxo-6-deoxy-D-glucose <=> dTDP-4-dehydro-beta-L-rhamnose (R06514, EC 5.1.3.13). Catalysed by dTDP-4-dehydrorhamnose 3,5-epimerase: rfbC (RAS12_22690).
Step 4: dTDP-4-dehydro-beta-L-rhamnose => dTDP-L-rhamnose. dTDP-L-rhamnose + NADP+ <=> dTDP-4-dehydro-beta-L-rhamnose + NADPH + H+ (R02777, EC 1.1.1.133). Catalysed by dTDP-4-dehydrorhamnose reductase: rfbD (RAS12_11515), RAS12_22560, rfbD (RAS12_22700).

UDP-GalNAcA biosynthesis, UDP-GlcNAc => UDP-GalNAcA (module M01036, complete in this genome)
Step 1: UDP-N-acetyl-alpha-D-glucosamine => UDP-N-acetyl-2-amino-2-deoxy-D-glucuronate. UDP-N-acetyl-alpha-D-glucosamine + 2 NAD+ + H2O <=> UDP-N-acetyl-2-amino-2-deoxy-D-glucuronate + 2 NADH + 2 H+ (R00421, EC 1.1.1.136). Catalysed by UDP-N-acetyl-D-glucosamine/UDP-N-acetyl-D-galactosamine dehydrogenase: tviB (RAS12_00065), RAS12_20440, tviB (RAS12_26380).
Step 2: UDP-N-acetyl-2-amino-2-deoxy-D-glucuronate <=> UDP-N-acetyl-D-galactosaminuronic acid (R08706, EC 5.1.3.45). Catalysed by UDP-N-acetylglucosamine/UDP-N-acetyl-alpha-D-glucosaminouronate 4-epimerase: RAS12_26385.
Step 3: From the substrate of step 1: UDP-N-acetyl-alpha-D-glucosamine <=> UDP-N-acetyl-D-galactosamine (R00418, EC 5.1.3.7). Catalysed by UDP-N-acetylglucosamine/UDP-N-acetyl-alpha-D-glucosaminouronate 4-epimerase: RAS12_26385.
Step 4: UDP-N-acetyl-D-galactosamine => UDP-N-acetyl-D-galactosaminuronic acid. UDP-N-acetyl-D-galactosamine + 2 NAD+ + H2O <=> UDP-N-acetyl-D-galactosaminuronic acid + 2 NADH + 2 H+ (R06894, EC 1.1.1.-). Catalysed by UDP-N-acetyl-D-glucosamine/UDP-N-acetyl-D-galactosamine dehydrogenase: tviB, RAS12_20440.

GDP-L-Fuc biosynthesis, GDP-Man => GDP-L-Fuc (module M01016, complete in this genome)
Step 1: GDP-mannose => GDP-4-dehydro-6-deoxy-D-mannose. GDP-mannose <=> GDP-4-dehydro-6-deoxy-D-mannose + H2O (R00888, EC 4.2.1.47). Catalysed by GDPmannose 4,6-dehydratase: gmd (RAS12_01250).
Step 2: GDP-4-dehydro-6-deoxy-D-mannose => GDP-L-fucose. GDP-L-fucose + NADP+ <=> GDP-4-dehydro-6-deoxy-D-mannose + NADPH + H+ (R05692, EC 1.1.1.271). Catalysed by GDP-L-fucose synthase: RAS12_01245.

UDP-L-FucNAc biosynthesis, UDP-GlcNAc => UDP-L-FucNAc (module M00923, partly present)
Step 1: UDP-N-acetyl-alpha-D-glucosamine => UDP-2-acetamido-2,6-dideoxy-beta-L-arabino-hexos-4-ulose. UDP-N-acetyl-alpha-D-glucosamine <=> UDP-2-acetamido-2,6-dideoxy-beta-L-arabino-hexos-4-ulose + H2O (R09697, EC 4.2.1.115). Catalysed by UDP-N-acetylglucosamine 4,6-dehydratase: RAS12_22565.
Step 2: UDP-2-acetamido-2,6-dideoxy-beta-L-arabino-hexos-4-ulose => UDP-2-acetamido-2,6-dideoxy-beta-L-lyxo-4-hexulose. Reaction R12553. No gene is listed for this step.
Step 3: UDP-2-acetamido-2,6-dideoxy-beta-L-lyxo-4-hexulose => UDP-2-acetamido-2,6-dideoxy-beta-L-talose. Reaction R12552. No gene is listed for this step.
Step 4: UDP-2-acetamido-2,6-dideoxy-beta-L-talose <=> UDP-N-acetyl-beta-L-fucosamine (R10676, EC 5.1.3.28). Catalysed by UDP-N-acetyl-L-fucosamine synthase: wecB (RAS12_22570).

GDP-DDmanHep biosynthesis, sedoheptulose-7P => GDP-DDmanHep (module M01028, partly present)
Step 1: Sedoheptulose 7-phosphate <=> D-glycero-alpha-D-manno-Heptose 7-phosphate (R09769, EC 5.3.1.28). Catalysed by D-sedoheptulose 7-phosphate isomerase: RAS12_23260.
Step 2: D-glycero-alpha-D-manno-Heptose 7-phosphate => D-glycero-alpha-D-manno-Heptose 1,7-bisphosphate. Reaction R09770. No gene is listed for this step.
Step 3: D-glycero-alpha-D-manno-Heptose 1,7-bisphosphate => D-glycero-alpha-D-manno-Heptose 1-phosphate. D-glycero-alpha-D-manno-Heptose 1,7-bisphosphate + H2O <=> D-glycero-alpha-D-manno-Heptose 1-phosphate + Orthophosphate (R09771, EC 3.1.3.83). Catalysed by D-glycero-D-manno-heptose 1,7-bisphosphate phosphatase: gmhB.
Step 4: D-glycero-alpha-D-manno-Heptose 1-phosphate => GDP-D-glycero-alpha-D-manno-heptose. Reaction R09772. No gene is listed for this step.

Further reactions
* UDP-glucose => UDP-glucuronate. UDP-glucose + H2O + 2 NAD+ <=> UDP-glucuronate + 2 NADH + 2 H+ (R00286, EC 1.1.1.22). Catalysed by UDPglucose 6-dehydrogenase: RAS12_20575.
* CDP-4-dehydro-6-deoxy-D-glucose => CDP-4-dehydro-3,6-dideoxy-D-glucose. CDP-4-dehydro-3,6-dideoxy-D-glucose + NAD+ + H2O <=> CDP-4-dehydro-6-deoxy-D-glucose + NADH + H+ (R03391, EC 1.17.1.1). Catalysed by CDP-4-dehydro-6-deoxyglucose reductase, E3: RAS12_12465, RAS12_19995.
* CDP-4-dehydro-6-deoxy-D-glucose => CDP-4-dehydro-3,6-dideoxy-D-glucose. CDP-4-dehydro-3,6-dideoxy-D-glucose + NADP+ + H2O <=> CDP-4-dehydro-6-deoxy-D-glucose + NADPH + H+ (R03392, EC 1.17.1.1). Catalysed by CDP-4-dehydro-6-deoxyglucose reductase, E3: RAS12_12465, RAS12_19995.
* UDP-N-acetyl-alpha-D-glucosamine <=> UDP-N-acetyl-D-mannosamine (R00420, EC 5.1.3.14). Catalysed by UDP-N-acetylglucosamine 2-epimerase (non-hydrolysing): wecB (RAS12_14605).
* D-Mannose 1-phosphate <=> GDP-mannose. GTP + D-Mannose 1-phosphate <=> Diphosphate + GDP-mannose (R00885, EC 2.7.7.13). Catalysed by mannose-1-phosphate guanylyltransferase / mannose-6-phosphate isomerase: RAS12_01260.
* D-Glucose 1-phosphate <=> UDP-glucose. UTP + D-Glucose 1-phosphate <=> Diphosphate + UDP-glucose (R00289, EC 2.7.7.9). Catalysed by UTP--glucose-1-phosphate uridylyltransferase: galU (RAS12_17065).
* N-Acetyl-alpha-D-glucosamine 1-phosphate => UDP-N-acetyl-alpha-D-glucosamine. UTP + N-Acetyl-alpha-D-glucosamine 1-phosphate <=> Diphosphate + UDP-N-acetyl-alpha-D-glucosamine (R00416, EC 2.7.7.23). Catalysed by bifunctional UDP-N-acetylglucosamine pyrophosphorylase / glucosamine-1-phosphate N-acetyltransferase: glmU (RAS12_20585).

Modules complete in this genome
* CMP-KDO biosynthesis, ribulose-5P => CMP-KDO (M00063)
* ADP-LDmanHep biosynthesis, sedoheptulose-7P => ADP-LDmanHep (M00064)
* dTDP-L-Rha biosynthesis, Glc-1P => dTDP-L-Rha (M00793)
* GDP-L-Fuc biosynthesis, GDP-Man => GDP-L-Fuc (M01016)
* UDP-GalNAcA biosynthesis, UDP-GlcNAc => UDP-GalNAcA (M01036)
